# AALP_AA2G210700 targets

Organism: Arabis alpina
Source: PlantRegMap
Method: promoter scan with the factor's binding motif, no further support

Genes with the motif in their promoter (890):
AALP_AA4G064400, AALP_AA8G160300, AALP_AA3G278100, AALP_AA3G023100, AALP_AA5G258300, AALP_AA4G192200, AALP_AA8G344800, AALP_AA2G098000, AALP_AA2G027500, AALP_AA1G307100, AALP_AA5G056600, AALP_AA5G253400, AALP_AA8G281400, AALP_AA6G172300, AALP_AA4G169700, AALP_AA3G361600, AALP_AA8G306100, AALP_AA7G229500, AALP_AA7G176000, AALP_AAs39564U000100, AALP_AA7G040100, AALP_AA1G152000, AALP_AA2G159700, AALP_AA4G051800, AALP_AAs63758U000200,
AALP_AA3G231800, AALP_AA6G089600, AALP_AA7G149700, AALP_AA8G056100, AALP_AA8G119800, AALP_AA8G397100, AALP_AA8G448300, AALP_AA2G056400, AALP_AA2G261400, AALP_AAs62367U000400, AALP_AA8G175600, AALP_AA6G067700, AALP_AA5G068400, AALP_AA4G056400, AALP_AA6G232900, AALP_AA6G235400, AALP_AA3G151300, AALP_AA6G108100, AALP_AA2G033300, AALP_AA3G234100, AALP_AAs68418U000100, AALP_AA2G014000, AALP_AAs52000U000100, AALP_AA8G154800, AALP_AAs58859U000300,
AALP_AA8G254900, AALP_AA6G084000, AALP_AAs63068U000100, AALP_AA6G149700, AALP_AA4G209500, AALP_AA7G027700, AALP_AA1G179000, AALP_AA1G133700, AALP_AA7G053600, AALP_AA2G191000, AALP_AA3G335200, AALP_AA6G202000, AALP_AA1G111900, AALP_AA4G082400, AALP_AA5G209100, AALP_AA5G154500, AALP_AA8G078600, AALP_AA5G241000, AALP_AA5G134700, AALP_AA3G100300, AALP_AA2G182100, AALP_AA3G324700, AALP_AA6G096300, AALP_AA7G032500, AALP_AA4G003800,
AALP_AA2G182200, AALP_AA2G166300, AALP_AA7G074200, AALP_AA3G155300, AALP_AA3G181500, AALP_AA4G263900, AALP_AA8G022000, AALP_AA3G320100, AALP_AA6G040200, AALP_AA2G253300, AALP_AAs56705U000100, AALP_AA2G040400, AALP_AA8G187000, AALP_AA8G275800, AALP_AA1G303500, AALP_AA4G090500, AALP_AA4G202500, AALP_AA2G072700, AALP_AAs45872U000100, AALP_AA7G023100, AALP_AA8G345400, AALP_AA8G322000, AALP_AA7G028100, AALP_AA8G120000, AALP_AA5G004400,
AALP_AA4G035300, AALP_AA7G001500, AALP_AA7G169700, AALP_AA5G268900, AALP_AA3G179400, AALP_AA8G337500, AALP_AA1G093400, AALP_AA4G127600, AALP_AAs67670U000100, AALP_AA3G361200, AALP_AA3G296700, AALP_AA8G152200, AALP_AA8G056200, AALP_AA1G186500, AALP_AA6G292000, AALP_AA1G250900, AALP_AA7G071900, AALP_AA5G215200, AALP_AA2G111500, AALP_AA1G178500, AALP_AA4G266100, AALP_AAs49271U000200, AALP_AA5G215300, AALP_AA3G138600, AALP_AA4G239800,
AALP_AA8G100000, AALP_AA7G212300, AALP_AA1G294100, AALP_AA6G286700, AALP_AA1G124700, AALP_AA6G124900, AALP_AA2G200400, AALP_AA6G352800, AALP_AA1G135000, AALP_AA2G023600, AALP_AA7G039800, AALP_AA8G088600, AALP_AA8G087200, AALP_AA8G508300, AALP_AA2G245600, AALP_AA4G079700, AALP_AA6G291400, AALP_AA1G063600, AALP_AAs59243U000100, AALP_AA4G167600, AALP_AA2G026000, AALP_AA7G095100, AALP_AA6G182700, AALP_AAs64694U000100, AALP_AA6G091100,
AALP_AA8G220200, AALP_AA6G145300, AALP_AA7G227600, AALP_AA7G038400, AALP_AA6G335500, AALP_AA5G229900, AALP_AA3G034100, AALP_AA2G156300, AALP_AA3G059600, AALP_AA5G074300, AALP_AA6G232300, AALP_AA5G282600, AALP_AA1G298700, AALP_AA7G217800, AALP_AA3G248800, AALP_AA8G114000, AALP_AA7G177900, AALP_AAs55242U000100, AALP_AA2G178300, AALP_AA5G237300, AALP_AA6G264900, AALP_AA5G201600, AALP_AA3G113600, AALP_AA2G105600, AALP_AA4G229800,
AALP_AA4G056900, AALP_AA4G237700, AALP_AA8G087000, AALP_AA3G094300, AALP_AA1G169600, AALP_AAs42871U000100, AALP_AA2G038800, AALP_AA6G058400, AALP_AA2G126700, AALP_AA8G003600, AALP_AA1G232600, AALP_AA8G381300, AALP_AA1G172200, AALP_AA5G061200, AALP_AAs52495U000100, AALP_AA3G038200, AALP_AA6G264300, AALP_AA7G200000, AALP_AA3G129600, AALP_AA2G088800, AALP_AA2G212700, AALP_AA1G118200, AALP_AA7G268000, AALP_AA5G119600, AALP_AA1G178000,
AALP_AA4G060600, AALP_AA4G252400, AALP_AAs63087U000100, AALP_AAs51733U000100, AALP_AA1G205100, AALP_AA4G124600, AALP_AA5G036100, AALP_AA1G055000, AALP_AA3G097200, AALP_AA6G055900, AALP_AA7G076900, AALP_AA8G396800, AALP_AA8G425300, AALP_AA6G125900, AALP_AA1G286500, AALP_AA8G076500, AALP_AA2G167900, AALP_AA5G242200, AALP_AA3G088000, AALP_AA8G280700, AALP_AA5G025000, AALP_AA1G077300, AALP_AA5G136400, AALP_AA6G306900, AALP_AA3G205300,
AALP_AA8G068700, AALP_AA5G003000, AALP_AA4G054300, AALP_AA1G147000, AALP_AA8G149400, AALP_AA2G063900, AALP_AA8G007200, AALP_AA8G458000, AALP_AA3G327000, AALP_AA1G178800, AALP_AA8G442200, AALP_AA2G172400, AALP_AA8G000100, AALP_AA3G133600, AALP_AA7G258000, AALP_AA4G063600, AALP_AA3G360700, AALP_AAs44647U000100, AALP_AA5G199400, AALP_AA5G282700, AALP_AA6G198300, AALP_AA7G181800, AALP_AA6G187800, AALP_AA5G070400, AALP_AAs59328U000100,
AALP_AA3G240500, AALP_AA5G240600, AALP_AA8G332600, AALP_AAs41607U000300, AALP_AA8G033500, AALP_AAs54367U001000, AALP_AA6G112400, AALP_AA6G025900, AALP_AA4G191600, AALP_AAs44256U000300, AALP_AA5G252400, AALP_AA6G275100, AALP_AA8G278000, AALP_AA4G072700, AALP_AA3G212100, AALP_AA8G062100, AALP_AA5G253800, AALP_AA7G093600, AALP_AAs39707U000100, AALP_AA3G055000, AALP_AAs70636U000300, AALP_AA1G331200, AALP_AA5G055900, AALP_AA8G057100, AALP_AA4G117500,
AALP_AA3G125600, AALP_AA4G134000, AALP_AA7G246200, AALP_AA6G162500, AALP_AA8G044800, AALP_AA8G027600, AALP_AA5G074500, AALP_AA1G051000, AALP_AAs48179U000100, AALP_AA8G165200, AALP_AA6G054900, AALP_AA4G112600, AALP_AA5G013000, AALP_AA6G133200, AALP_AA8G461500, AALP_AA7G107800, AALP_AA8G174800, AALP_AA1G127600, AALP_AA8G147100, AALP_AA2G079200, AALP_AA8G376900, AALP_AAs48948U000100, AALP_AA8G248700, AALP_AA8G250100, AALP_AAs66509U000300,
AALP_AA7G050100, AALP_AA2G001100, AALP_AAs40454U000100, AALP_AAs53505U000100, AALP_AA4G241200, AALP_AA3G299800, AALP_AAs60267U000100, AALP_AA7G187700, AALP_AA8G175700, AALP_AA2G000400, AALP_AA3G336900, AALP_AA8G015900, AALP_AAs41366U000100, AALP_AA6G014600, AALP_AA8G068100, AALP_AA8G023400, AALP_AA4G028900, AALP_AA5G170100, AALP_AA2G248500, AALP_AAs65529U000200, AALP_AA3G288700, AALP_AA5G204200, AALP_AA8G318200, AALP_AA3G230100, AALP_AA5G092800,
AALP_AA3G147200, AALP_AA7G095900, AALP_AA6G280000, AALP_AA7G271800, AALP_AA2G236200, AALP_AA4G145600, AALP_AA1G332700, AALP_AAs60148U000300, AALP_AA8G392800, AALP_AA7G060600, AALP_AA4G013500, AALP_AA5G084000, AALP_AA8G368400, AALP_AA8G178700, AALP_AA1G250100, AALP_AA8G160400, AALP_AA1G243700, AALP_AA8G482800, AALP_AA8G085700, AALP_AAs73345U000100, AALP_AA8G132300, AALP_AA2G124400, AALP_AA2G215000, AALP_AA7G048500, AALP_AA3G338400,
AALP_AA1G080500, AALP_AA8G077600, AALP_AA8G233700, AALP_AA4G243900, AALP_AA5G229300, AALP_AA6G253300, AALP_AA2G232400, AALP_AA4G054000, AALP_AA7G222100, AALP_AA3G124900, AALP_AA8G326800, AALP_AA7G177600, MCM7, AALP_AA2G008300, AALP_AA6G352900, AALP_AA3G147000, AALP_AAs66006U000200, AALP_AA6G021600, AALP_AA3G190900, AALP_AA6G021000, AALP_AA1G177700, AALP_AA3G112500, AALP_AA7G081000, AALP_AA8G147500, AALP_AAs40085U000100,
AALP_AA8G242000, AALP_AA1G143500, AALP_AA4G085800, AALP_AA8G455400, AALP_AA8G103700, AALP_AA7G101400, AALP_AA1G315200, AALP_AA2G193000, AALP_AA5G043800, AALP_AA4G122600, AALP_AA2G123500, AALP_AA7G040000, AALP_AA4G205300, AALP_AA6G259800, AALP_AA2G008100, AALP_AA6G322000, AALP_AA8G066100, AALP_AA2G211500, AALP_AA5G203800, AALP_AA6G103000, AALP_AA3G214600, AALP_AA3G152800, AALP_AA8G355300, AALP_AA5G240100, AALP_AA6G002000,
AALP_AA1G118600, AALP_AA7G175700, AALP_AAs55418U000100, AALP_AA3G301700, AALP_AA4G046600, AALP_AA6G252600, AALP_AA1G153100, AALP_AA6G274200, AALP_AA7G223100, AALP_AA2G176400, AALP_AA3G290800, AALP_AA2G209900, AALP_AA8G002600, AALP_AA1G101200, AALP_AA4G044300, AALP_AA3G119900, AALP_AA3G037600, AALP_AA7G228400, AALP_AA8G341100, AALP_AA8G481700, AALP_AA6G137000, AALP_AA6G007100, AALP_AA5G121200, AALP_AA3G034000, AALP_AA6G143200,
AALP_AA2G013900, AALP_AA8G174700, AALP_AA6G155300, AALP_AA5G197600, AALP_AA8G006900, AALP_AA1G018800, AALP_AAs71350U000100, AALP_AA7G278200, AALP_AA8G045900, AALP_AA7G033600, AALP_AA7G029800, AALP_AAs72648U000100, AALP_AA5G151200, AALP_AA5G222200, AALP_AA6G206100, AALP_AA6G069200, AALP_AA5G241900, AALP_AAs58618U000100, AALP_AA3G285600, AALP_AA2G063000, AALP_AA5G013800, AALP_AA4G048200, AALP_AA8G352300, AALP_AAs62312U000100, AALP_AA6G227400,
AALP_AAs53505U000200, AALP_AA1G102300, AALP_AA5G257800, AALP_AA4G142500, AALP_AA5G268800, AALP_AA6G009600, AALP_AA1G249600, AALP_AA6G096200, AALP_AA7G069400, AALP_AAs42506U000100, AALP_AA4G063500, AALP_AA4G142800, AALP_AA7G040200, AALP_AA6G177100, AALP_AAs67696U001100, AALP_AA6G117700, AALP_AAs39056U000500, AALP_AA6G222600, AALP_AA7G156300, AALP_AA7G078500, AALP_AA3G207500, AALP_AA6G214300, AALP_AA3G287600, AALP_AA2G166600, AALP_AA6G050000,
AALP_AA8G367000, AALP_AA6G302500, AALP_AA6G182200, AALP_AA8G285800, AALP_AA1G004600, AALP_AA6G175900, AALP_AA2G022000, AALP_AA2G171800, AALP_AAs62140U000200, AALP_AA6G310600, AALP_AA2G237300, AALP_AA4G107000, AALP_AA6G309800, AALP_AA1G099400, AALP_AA2G133200, AALP_AA6G244300, AALP_AA3G123800, AALP_AAs59154U000100, AALP_AA8G268100, AALP_AAs44589U000300, AALP_AA1G073800, AALP_AA8G419900, AALP_AA8G142500, AALP_AA8G483100, AALP_AA8G362100,
AALP_AA3G256700, AALP_AA6G212900, AALP_AA3G001400, AALP_AA5G060100, AALP_AA7G173100, AALP_AA1G251400, AALP_AA3G218500, AALP_AA1G073700, AALP_AA3G021100, AALP_AA7G093700, AALP_AA2G219200, AALP_AA8G125400, AALP_AA6G186600, AALP_AA8G292900, AALP_AA6G187300, AALP_AA3G200500, AALP_AA1G197300, AALP_AA8G497500, AALP_AAs51263U000400, AALP_AA2G159600, AALP_AA4G117200, AALP_AA5G054000, AALP_AA3G338100, AALP_AA7G121100, AALP_AA4G194500,
AALP_AA3G024600, AALP_AA3G091100, AALP_AA7G201100, AALP_AA4G145700, AALP_AA6G198500, AALP_AA7G005100, AALP_AAs49566U000200, AALP_AA3G238200, AALP_AA1G021100, AALP_AA8G016800, AALP_AA1G236400, AALP_AA3G068500, AALP_AA3G249900, AALP_AA8G034000, AALP_AA1G021200, AALP_AA4G210400, AALP_AA5G181500, AALP_AA1G021900, AALP_AA7G100600, AALP_AA5G141200, AALP_AA8G050100, AALP_AA3G288900, AALP_AA8G450900, AALP_AAs73361U000100, AALP_AAs59400U000300,
AALP_AA1G179700, AALP_AA1G343300, AALP_AA5G210400, AALP_AA3G218400, AALP_AA5G260200, AALP_AA1G185200, AALP_AA3G241200, AALP_AAs40503U000300, AALP_AA2G011100, AALP_AA4G008800, AALP_AA7G136300, AALP_AA8G069000, AALP_AA8G121000, AALP_AA6G291100, AALP_AAs67613U000100, AALP_AA8G158600, AALP_AA5G274800, AALP_AA8G025800, AALP_AA7G030300, AALP_AA8G007700, AALP_AA6G098100, AALP_AA7G207700, AALP_AA4G202600, AALP_AA3G150600, AALP_AA8G289100,
AALP_AA8G382900, AALP_AA2G178400, AALP_AA2G126800, AALP_AA4G169400, AALP_AA6G219300, AALP_AA3G370600, AALP_AA8G154600, AALP_AA8G475400, AALP_AA6G073500, AALP_AA4G035400, AALP_AA7G195300, AALP_AA8G072500, AALP_AA6G140100, AALP_AAs73735U000500, AALP_AAs66174U000100, AALP_AA1G329700, AALP_AA7G250800, AALP_AAs62679U000100, AALP_AA2G094900, AALP_AA2G189700, AALP_AA8G005600, AALP_AA2G189400, AALP_AA3G131300, AALP_AA1G096200, AALP_AA1G153000,
AALP_AA8G099700, AALP_AA2G002100, AALP_AA4G173400, AALP_AA5G080400, AALP_AA8G217300, AALP_AA7G218000, AALP_AA2G008700, AALP_AA4G171400, AALP_AA3G217800, AALP_AA5G284600, AALP_AA2G063600, AALP_AA2G192200, AALP_AA3G228000, AALP_AA2G186300, AALP_AA1G217900, AALP_AA8G366800, AALP_AA1G231200, AALP_AA3G080800, AALP_AAs59333U000200, AALP_AA8G465800, AALP_AA4G011400, AALP_AA3G357200, AALP_AA8G391700, AALP_AA2G215400, AALP_AA3G062700,
AALP_AA1G207800, AALP_AA7G073100, AALP_AA8G345200, AALP_AA3G132900, AALP_AA1G165600, AALP_AA8G237300, AALP_AA7G214500, AALP_AA3G080500, AALP_AA6G042700, AALP_AA3G129200, AALP_AA6G097600, AALP_AA6G350200, AALP_AA6G081500, AALP_AAs45863U000100, AALP_AA2G136900, AALP_AA8G083600, AALP_AA1G146000, AALP_AA3G353400, AALP_AA6G207700, AALP_AA8G021800, AALP_AA2G045300, AALP_AA6G320800, AALP_AA1G162300, AALP_AA5G267000, AALP_AAs57304U000100,
AALP_AA7G177100, AALP_AAs62041U000200, AALP_AA7G219300, AALP_AA3G347000, AALP_AA1G051200, AALP_AA3G006000, AALP_AA7G238200, AALP_AA6G252800, AALP_AA6G360700, AALP_AA1G147500, AALP_AA8G036000, AALP_AA8G476700, AALP_AAs50048U000100, AALP_AA6G097900, AALP_AA6G319100, AALP_AA8G062700, AALP_AA3G309100, AALP_AAs58048U000300, AALP_AA4G001800, AALP_AA6G084200, AALP_AA3G195300, AALP_AA1G312500, AALP_AA6G220800, AALP_AA8G147200, AALP_AA6G327700,
AALP_AA3G354800, AALP_AAs64104U000300, AALP_AA7G278300, AALP_AA7G158400, AALP_AA3G212200, AALP_AA4G198800, AALP_AA4G229900, AALP_AA7G062700, AALP_AA1G289200, AALP_AA5G242300, AALP_AA1G338800, AALP_AA8G137300, AALP_AA1G080400, AALP_AA2G063800, AALP_AA6G084100, AALP_AA8G045800, AALP_AA6G098200, AALP_AA8G087100, AALP_AA1G180100, AALP_AA4G142600, AALP_AA7G209300, AALP_AA2G118400, AALP_AA4G145300, AALP_AA7G079600, AALP_AAs63887U000400,
AALP_AA7G012300, AALP_AA1G042800, AALP_AA8G147600, AALP_AA6G268500, AALP_AA8G114500, AALP_AA4G014200, AALP_AA6G027000, AALP_AA4G111000, AALP_AA5G102600, AALP_AA8G368500, AALP_AA7G206800, AALP_AAs66918U000300, AALP_AA1G197100, AALP_AA2G110700, AALP_AA8G231500, AALP_AA3G229500, AALP_AAs73343U000100, AALP_AA6G122300, AALP_AA1G245800, AALP_AA3G155400, AALP_AA2G093700, AALP_AA1G336200, AALP_AA3G053500, AALP_AA6G018900, AALP_AA8G497100,
AALP_AA1G084800, AALP_AA4G005900, AALP_AA1G291800, AALP_AA6G208000, AALP_AA6G340200, AALP_AA3G228100, AALP_AA7G067900, AALP_AA5G252200, AALP_AA1G178400, AALP_AA5G155600, AALP_AA3G053600, AALP_AA1G007900, AALP_AA3G326300, AALP_AA3G225300, AALP_AAs60001U000200, AALP_AA4G014500, AALP_AA1G335700, AALP_AA2G215900, AALP_AA4G142900, AALP_AAs57609U000200, AALP_AAs44002U000100, AALP_AA5G139400, AALP_AAs68163U000100, AALP_AA1G003200, AALP_AA7G010100,
AALP_AA3G341500, AALP_AA3G181600, AALP_AA8G092700, AALP_AA7G149600, AALP_AA4G138000, AALP_AA1G136800, AALP_AA4G012300, AALP_AA7G191100, AALP_AA5G233800, AALP_AA7G067500, AALP_AAs55560U000700, AALP_AA8G504500, AALP_AA7G250100, AALP_AA4G150900, AALP_AA8G035100, AALP_AA4G241800, AALP_AA5G169100, AALP_AA7G014900, AALP_AA8G486700, AALP_AAs59248U000100, AALP_AA2G187900, AALP_AAs46147U000300, AALP_AA6G191000, AALP_AA6G244200, AALP_AA3G349500,
AALP_AA4G012900, AALP_AA5G207700, AALP_AA8G198400, AALP_AA6G197200, AALP_AA1G054100, AALP_AA1G320300, AALP_AA6G268600, AALP_AA4G095400, AALP_AA6G038100, AALP_AA8G401300, AALP_AA3G330200, AALP_AA6G250100, AALP_AAs41867U000100, AALP_AA5G277700, AALP_AA8G489100, AALP_AAs69097U000100, AALP_AA6G200300, AALP_AA8G283700, AALP_AA8G240600, AALP_AA1G268200, AALP_AA8G490800, AALP_AA7G211500, AALP_AA2G189300, AALP_AA1G333000, AALP_AA3G207400,
AALP_AA1G271500, AALP_AA1G119500, AALP_AA7G071800, AALP_AA8G133000, AALP_AA1G053700, AALP_AA7G210300, AALP_AAs53955U000100, AALP_AA5G053000, AALP_AA8G442100, AALP_AA3G276300, AALP_AA1G284900, AALP_AA1G114600, AALP_AA8G152100, AALP_AA5G278200, AALP_AA5G139300, AALP_AA3G108400, AALP_AA3G061600, AALP_AA6G224400, AALP_AA6G080500, AALP_AA2G103100, AALP_AA7G013700, AALP_AA8G014700, AALP_AA7G089200, AALP_AA6G279300, AALP_AA1G314300,
AALP_AA8G210700, AALP_AA7G153200, AALP_AA2G110800, AALP_AA8G036700, AALP_AA1G113400, AALP_AA8G335100, AALP_AAs53505U000500, AALP_AA3G321100, AALP_AA3G040300, AALP_AA1G210800, AALP_AA3G236900, AALP_AA2G165900, AALP_AAs64104U000900, AALP_AA5G243400, AALP_AA7G098200, AALP_AA3G312100, AALP_AA1G336300, AALP_AA6G161800, AALP_AAs50250U000100, AALP_AA5G083900, AALP_AA3G334800, AALP_AA5G175300, AALP_AA1G126900, AALP_AA8G240100, AALP_AA1G262500,
AALP_AA2G119600, AALP_AA2G012300, AALP_AA5G155100, AALP_AA6G126000, AALP_AA2G040000, AALP_AA5G067400, AALP_AA3G118000, AALP_AAs52928U000500, AALP_AA1G091500, AALP_AAs63530U000100, AALP_AA8G103600, AALP_AA4G242600, AALP_AA3G055300, AALP_AAs58725U000100, AALP_AA3G055500, AALP_AA8G274100, AALP_AA5G285800, AALP_AA2G243700, AALP_AA3G257400, AALP_AA3G025300, AALP_AA5G133700, AALP_AA8G032800, AALP_AA3G261200, AALP_AA4G174700, AALP_AAs51563U000100,
AALP_AA8G415500, AALP_AA5G096800, AALP_AA3G256800, AALP_AA5G104200, AALP_AA5G258200, AALP_AA8G142600, AALP_AA1G085600, AALP_AA5G238500, AALP_AA3G259300, AALP_AA5G204300, AALP_AA1G178100, AALP_AA6G198200, AALP_AA4G067700, AALP_AA3G016000, AALP_AA4G059300
